A KEGG organism pathway
Organism: Kosakonia sacchari (Prokaryotes > Bacteria > Enterobacteria > Kosakonia)
The steps and any description are KEGG's general ones. This genome's genes are matched to them by orthology.

## Reaction sequence 1
Step 1: Acetyl-CoA + Oxaloacetate <=> Citrate. Citrate + CoA <=> Acetyl-CoA + H2O + Oxaloacetate (R00351, EC 2.3.3.1). Catalysed by citrate synthase: C813_08160.
Step 2: Citrate <=> cis-Aconitate. Citrate <=> cis-Aconitate + H2O (R01325, EC 4.2.1.3). Catalysed by aconitate hydratase 2 / 2-methylisocitrate dehydratase: C813_11155; aconitate hydratase A / 2-methylisocitrate dehydratase: C813_02470.
Step 3: cis-Aconitate <=> Isocitrate. Isocitrate <=> cis-Aconitate + H2O (R01900, EC 4.2.1.3). Catalysed by aconitate hydratase 2 / 2-methylisocitrate dehydratase: C813_11155; aconitate hydratase A / 2-methylisocitrate dehydratase: C813_02470.
Step 4: Isocitrate => Glyoxylate. Isocitrate <=> Succinate + Glyoxylate (R00479, EC 4.1.3.1). Catalysed by isocitrate/methylisocitrate lyase: C813_14015.
Step 5: Acetyl-CoA + Glyoxylate <=> (S)-Malate. (S)-Malate + CoA <=> Acetyl-CoA + H2O + Glyoxylate (R00472, EC 2.3.3.9). Catalysed by malate synthase: C813_14020.
Step 6: (S)-Malate <=> Oxaloacetate. (S)-Malate + NAD+ <=> Oxaloacetate + NADH + H+ (R00342, EC 1.1.1.37). Catalysed by malate dehydrogenase: C813_17990.

## Further reactions
Acetyl-CoA => Acetoacetyl-CoA. 2 Acetyl-CoA <=> CoA + Acetoacetyl-CoA (R00238, EC 2.3.1.9). Catalysed by acetyl-CoA C-acetyltransferase: C813_19850, C813_24620.
Acetoacetyl-CoA => (R)-3-Hydroxybutanoyl-CoA. (R)-3-Hydroxybutanoyl-CoA + NADP+ <=> Acetoacetyl-CoA + NADPH + H+ (R01977, EC 1.1.1.36). Catalysed by acetoacetyl-CoA reductase: C813_04375.
(R)-3-Hydroxybutanoyl-CoA => Crotonoyl-CoA. (R)-3-Hydroxybutanoyl-CoA <=> Crotonoyl-CoA + H2O (R03027, EC 4.2.1.55). Catalysed by 3-hydroxybutyryl-CoA dehydratase: C813_04365.
(R)-Methylmalonyl-CoA <=> Succinyl-CoA (R00833, EC 5.4.99.2). Catalysed by methylmalonyl-CoA mutase: C813_09245.
2-Phosphoglycolate => Glycolate. 2-Phosphoglycolate + H2O <=> Glycolate + Orthophosphate (R01334, EC 3.1.3.18). Catalysed by phosphoglycolate phosphatase: C813_17290.
Hydrogen peroxide => Oxygen. 2 Hydrogen peroxide <=> Oxygen + 2 H2O (R00009, EC 1.11.1.6). Catalysed by catalase: C813_03010, C813_24705.
Glycine => L-Serine. 5,10-Methylenetetrahydrofolate + Glycine + H2O <=> Tetrahydrofolate + L-Serine (R00945, EC 2.1.2.1). Catalysed by glycine hydroxymethyltransferase: C813_21895.
Hydroxypyruvate => D-Glycerate. D-Glycerate + NAD+ <=> Hydroxypyruvate + NADH + H+ (R01388, EC 1.1.1.81). Catalysed by glyoxylate/hydroxypyruvate/2-ketogluconate reductase: C813_16380; glyoxylate/hydroxypyruvate reductase: C813_05900.
Hydroxypyruvate => D-Glycerate. D-Glycerate + NADP+ <=> Hydroxypyruvate + NADPH + H+ (R01392, EC 1.1.1.79, 1.1.1.81). Catalysed by glyoxylate/hydroxypyruvate/2-ketogluconate reductase: C813_16380; glyoxylate/hydroxypyruvate reductase: C813_05900.
Glycine => Ammonia. Glycine + Tetrahydrofolate + NAD+ <=> 5,10-Methylenetetrahydrofolate + Ammonia + CO2 + NADH + H+ (R01221, EC 1.4.1.27). Catalysed by glycine cleavage system P protein (glycine dehydrogenase): C813_19610; dihydrolipoyl dehydrogenase: C813_11170; glycine cleavage system T protein (aminomethyltransferase): gcvT (C813_19600); glycine cleavage system H protein: C813_19605.
Formate <=> CO2. Formate + NAD+ <=> H+ + CO2 + NADH (R00519, EC 1.17.1.9). Catalysed by formate dehydrogenase major subunit: C813_15135, C813_24300, C813_25625; formate dehydrogenase iron-sulfur subunit: C813_15145; formate dehydrogenase subunit gamma: C813_15150.
Glycolaldehyde <=> Glycolate. Glycolaldehyde + NAD+ + H2O <=> Glycolate + NADH + H+ (R01333, EC 1.2.1.21). Catalysed by lactaldehyde dehydrogenase / glycolaldehyde dehydrogenase: C813_24430.
Glycolate <=> Glyoxylate. Glycolate + NADP+ <=> Glyoxylate + NADPH + H+ (R00465, EC 1.1.1.79). Catalysed by glyoxylate/hydroxypyruvate/2-ketogluconate reductase: C813_16380; glyoxylate/hydroxypyruvate reductase: C813_05900.
L-Glutamate => L-Glutamine. ATP + L-Glutamate + Ammonia <=> ADP + Orthophosphate + L-Glutamine (R00253, EC 6.3.1.2). Catalysed by glutamine synthetase: C813_15200.
D-Glycerate <=> 2-Hydroxy-3-oxopropanoate. D-Glycerate + NAD+ <=> 2-Hydroxy-3-oxopropanoate + NADH + H+ (R01745, EC 1.1.1.60). Catalysed by 2-hydroxy-3-oxopropionate reductase: C813_18450.
D-Glycerate <=> 2-Hydroxy-3-oxopropanoate. D-Glycerate + NADP+ <=> 2-Hydroxy-3-oxopropanoate + NADPH + H+ (R01747, EC 1.1.1.60). Catalysed by 2-hydroxy-3-oxopropionate reductase: C813_18450.
D-Glycerate => 2-Phospho-D-glycerate. D-Glycerate + ATP <=> 2-Phospho-D-glycerate + ADP (R08572, EC 2.7.1.165). Catalysed by glycerate 2-kinase: C813_10590, C813_18455.
Acetate => Acetyl-CoA. ATP + Acetate + CoA <=> AMP + Diphosphate + Acetyl-CoA (R00235, EC 6.2.1.1). Catalysed by acetyl-CoA synthetase: C813_13540.
4-Hydroxy-2-oxoglutarate <=> Pyruvate + Glyoxylate (R00470, EC 4.1.3.42). Catalysed by 2-dehydro-3-deoxyphosphogluconate aldolase / (4S)-4-hydroxy-2-oxoglutarate aldolase: C813_01070.
N-Formylderivatives => Formate. N-Formyl-L-glutamate + H2O <=> Formate + L-Glutamate (R00525, EC 3.5.1.68). Catalysed by N-formylglutamate deformylase: C813_26270.
N-Formylderivatives => Formate. 10-Formyltetrahydrofolate + H2O <=> Formate + Tetrahydrofolate (R00944, EC 3.5.1.10). Catalysed by formyltetrahydrofolate deformylase: C813_02260.

The pathway described above: Glyoxylate and dicarboxylate metabolism - Kosakonia sacchari
KEGG pathway ksa00630
Class: Metabolism > Carbohydrate metabolism

## Modules complete in this genome
Glyoxylate cycle (M00012)
Glycine cleavage system (M00621)
